Organism: Erwiniaceae bacterium PD-1, genome GCA_013285385.1 (Gammaproteobacteria); 12 of 12 orthologous groups of one pathway present.

- ModA, ABC-type molybdate transport system, periplasmic component (COG0725): PMPD1_1486 (QKJ86442.1, 257 aa), PMPD1_2594 (QKJ87535.1, 313 aa), PMPD1_3421 (QKJ88339.1, 238 aa)
- ModB, ABC-type molybdate transport system, permease component (COG4149): PMPD1_1487 (QKJ86443.1, 229 aa), PMPD1_2595 (QKJ87536.1, 250 aa)
- ModC, ABC-type molybdate transport system, ATPase component (COG4148): PMPD1_1488 (QKJ86444.1, 352 aa)
- MoaA, GTP 3',8-cyclase MoaA (COG2896; EC 4.1.99.22): PMPD1_1502 (QKJ86458.1, 328 aa)
  GTP + AH2 + S-adenosyl-L-methionine = (8S)-3',8-cyclo-7,8-dihydroguanosine 5'-triphosphate + 5'-deoxyadenosine + L-methionine + A + H(+)
- MoaC, Molybdenum cofactor biosynthesis enzyme MoaC (COG0315; EC 4.6.1.17): PMPD1_1504 (QKJ86460.1, 147 aa)
  (8S)-3',8-cyclo-7,8-dihydroguanosine 5'-triphosphate = cyclic pyranopterin phosphate + diphosphate
- MoaE, Molybdopterin synthase catalytic subunit MoaE (COG0314; EC 2.8.1.12): PMPD1_1506 (QKJ86462.1, 153 aa)
  2 [molybdopterin-synthase sulfur-carrier protein]-C-terminal-Gly-aminoethanethioate + cyclic pyranopterin phosphate + H2O = molybdopterin + 2 [molybdopterin-synthase sulfur-carrier protein]-C-terminal Gly-Gly + 2 H(+)
- MoaD, Molybdopterin synthase sulfur carrier subunit MoaD (COG1977; EC 2.8.1.12): PMPD1_1505 (QKJ86461.1, 81 aa)
  2 [molybdopterin-synthase sulfur-carrier protein]-C-terminal-Gly-aminoethanethioate + cyclic pyranopterin phosphate + H2O = molybdopterin + 2 [molybdopterin-synthase sulfur-carrier protein]-C-terminal Gly-Gly + 2 H(+)
- MobA, Molybdopterin-guanine dinucleotide biosynthesis protein A (COG0746; EC 2.7.7.77): PMPD1_4207 (QKJ89109.1, 195 aa)
  Mo-molybdopterin + GTP + H(+) = Mo-molybdopterin guanine dinucleotide + diphosphate
- MobB, Molybdopterin-guanine dinucleotide biosynthesis adapter protein (COG1763): PMPD1_4208 (QKJ89110.1, 173 aa)
- ThiF, Molybdopterin biosynthesis adenylyltransferase (COG0476; EC 2.7.7.80): PMPD1_1578 (QKJ86531.1, 250 aa), PMPD1_4063 (QKJ88970.1, 248 aa)
  [molybdopterin-synthase sulfur-carrier protein]-C-terminal Gly-Gly + ATP + H(+) = [molybdopterin-synthase sulfur-carrier protein]-C-terminal Gly-Gly-AMP + diphosphate
- MoeA, Molybdopterin Mo-transferase (COG0303; EC 2.10.1.1): PMPD1_1579 (QKJ86532.1, 411 aa)
  adenylyl-molybdopterin + molybdate = Mo-molybdopterin + AMP + H(+)
- MoaB, Molybdopterin adenylyltransferase MoaB/MogA (COG0521; EC 2.7.7.75): PMPD1_0800 (QKJ85772.1, 195 aa), PMPD1_1503 (QKJ86459.1, 171 aa)
  molybdopterin + ATP + H(+) = adenylyl-molybdopterin + diphosphate

Pathway or system: Molybdopterin biosynthesis.
